One subsystem of EMBL GEMs Streptomyces ossamyceticus NRRL B 3822, a genome-scale metabolic model of Streptomyces ossamyceticus NRRL B 3822: 6 reactions and 1 gene.
The model file names no subsystems; reactions are grouped by the subsystem or pathway that their identifiers have in BiGG, VMH, KEGG or MetaCyc, so a group may be only a fragment of its pathway.

- (R)-3-Hydroxydodecanoyl-[acyl-carrier protein] + CoA ⇌ Acyl carrier protein + (R)-3-Hydroxydodecanoyl-CoA in the cytosol. 3 Hydroxyacyl ACPCoA Transacylase, no gene assigned.
- (R)-3-Hydroxytetradecanoyl-[acyl-carrier protein] + CoA ⇌ Acyl carrier protein + (R)-3-hydroxytetradecanoyl-coa in the cytosol. 3 Hydroxyacyl ACPCoA Transacylase, no gene assigned.
- (R)-3-Hydroxyoctanoyl-[acyl-carrier protein] + CoA ⇌ Acyl carrier protein + (R)-Hydroxyoctanoyl-CoA in the cytosol. 3 Hydroxyacyl ACPCoA Transacylase, no gene assigned.
- 3-Oxooctanoyl-CoA + H+ + NADPH ⇌ NADP+ + (R)-Hydroxyoctanoyl-CoA in the cytosol. 3R  3 Hydroxyacyl CoANADP oxidoreductase (EC 1.1.1.36), encoded by WP_055521574.1.
- 3-Oxotetradecanoyl-CoA + H+ + NADPH ⇌ NADP+ + (R)-3-hydroxytetradecanoyl-coa in the cytosol. 3R  3 Hydroxyacyl CoANADP oxidoreductase (EC 1.1.1.36), encoded by WP_055521574.1.
- 3-Oxododecanoyl-CoA + H+ + NADPH ⇌ NADP+ + (R)-3-Hydroxydodecanoyl-CoA in the cytosol. R  Hydroxyacyl CoANADP oxidoreductase, encoded by WP_055521574.1.

Subsystem: PHAs Metabolism